Glycolysis in Deinococcus budaensis

Class: Carbohydrate degradation. Proteins placed by automatic annotation (unreviewed entries).

Sub-pathway: D-glyceraldehyde 3-phosphate and glycerone phosphate from D-glucose
Step 2 of 4: glucose-6-phosphate isomerase (EC 5.3.1.9). Genes: pgi (HNQ09_000868, A0A7W8LP63)
  alpha-D-glucose 6-phosphate = beta-D-fructose 6-phosphate [RHEA:11816]
Step 3 of 4: 6-phosphofructokinase (EC 2.7.1.11). Genes: pfkA (HNQ09_002907, A0A7W8GGZ4)
  beta-D-fructose 6-phosphate + ATP = beta-D-fructose 1,6-bisphosphate + ADP + H(+) [RHEA:16109]

Sub-pathway: D-glyceraldehyde 3-phosphate from glycerone phosphate
Step 1 of 1: triose-phosphate isomerase (EC 5.3.1.1). Genes: tpiA (HNQ09_000362, A0A7W8GC94)
  D-glyceraldehyde 3-phosphate = dihydroxyacetone phosphate [RHEA:18585]

Sub-pathway: pyruvate from D-glyceraldehyde 3-phosphate
Step 2 of 5: phosphoglycerate kinase (EC 2.7.2.3). Genes: pgk (HNQ09_000361, A0A7W8GCA1)
  (2R)-3-phosphoglycerate + ATP = (2R)-3-phospho-glyceroyl phosphate + ADP [RHEA:14801]
Step 3 of 5: phosphoglycerate mutase (2,3-diphosphoglycerate-dependent) (EC 5.4.2.11); phosphoglycerate mutase (2,3-diphosphoglycerate-independent) (EC 5.4.2.12). Genes: apgM (HNQ09_002065, A0A7W8GFH0)
  (2R)-2-phosphoglycerate = (2R)-3-phosphoglycerate [RHEA:15901]
Step 4 of 5: phosphopyruvate hydratase (EC 4.2.1.11). Genes: eno (HNQ09_003293, A0A7W8GI97)
  (2R)-2-phosphoglycerate = phosphoenolpyruvate + H2O [RHEA:10164]
Step 5 of 5: pyruvate kinase (EC 2.7.1.40). Genes: HNQ09_003292 (A0A7W8GI05)
  pyruvate + ATP = phosphoenolpyruvate + ADP + H(+) [RHEA:18157]
